Carbon fixation in photosynthetic organisms - Brevundimonas vancanneytii
KEGG pathway bvy00710
Organism: Brevundimonas vancanneytii (Prokaryotes > Bacteria > Alphaproteobacteria > Brevundimonas)
Projected from a reference pathway through KEGG orthologs, so not all of it need apply to this organism.
Class: Metabolism > Energy metabolism

## CAM (Crassulacean acid metabolism), dark (module M00168, complete in this genome)
1) Phosphoenolpyruvate + CO2 => Oxaloacetate. Orthophosphate + Oxaloacetate <=> H2O + Phosphoenolpyruvate + CO2 (R00345, EC 4.1.1.31). Catalysed by phosphoenolpyruvate carboxylase: ppc_1 (NCTC9239_03132), ppc_2 (NCTC9239_03133).
2) Oxaloacetate => (S)-Malate. (S)-Malate + NAD+ <=> Oxaloacetate + NADH + H+ (R00342, EC 1.1.1.37). Catalysed by malate dehydrogenase: mdh (NCTC9239_03363).

## CAM (Crassulacean acid metabolism), light (module M00169, complete in this genome)
1) (S)-Malate <=> Pyruvate + CO2. (S)-Malate + NADP+ <=> Pyruvate + CO2 + NADPH + H+ (R00216, EC 1.1.1.40). Catalysed by malate dehydrogenase (oxaloacetate-decarboxylating)(NADP+): tme (NCTC9239_03342).
2) Pyruvate => Phosphoenolpyruvate. ATP + Pyruvate + Orthophosphate <=> AMP + Phosphoenolpyruvate + Diphosphate (R00206, EC 2.7.9.1). Catalysed by pyruvate, orthophosphate dikinase: ppdK (NCTC9239_00688).

## Reductive pentose phosphate cycle (Calvin cycle) (module M00165, partly present)
1) CO2 + D-Ribulose 1,5-bisphosphate => 3-Phospho-D-glycerate. Reaction R00024. No gene is listed for this step.
2) 3-Phospho-D-glycerate => 3-Phospho-D-glyceroyl phosphate. ATP + 3-Phospho-D-glycerate <=> ADP + 3-Phospho-D-glyceroyl phosphate (R01512, EC 2.7.2.3). Catalysed by phosphoglycerate kinase: pgk (NCTC9239_00757).
3) 3-Phospho-D-glyceroyl phosphate => D-Glyceraldehyde 3-phosphate. D-Glyceraldehyde 3-phosphate + Orthophosphate + NAD+ <=> 3-Phospho-D-glyceroyl phosphate + NADH + H+ (R01061, EC 1.2.1.12). Catalysed by glyceraldehyde 3-phosphate dehydrogenase (phosphorylating): gap (NCTC9239_00758).
4) D-Glyceraldehyde 3-phosphate <=> Glycerone phosphate (R01015, EC 5.3.1.1). Catalysed by triosephosphate isomerase (TIM): tpiA (NCTC9239_01862).
5) D-Glyceraldehyde 3-phosphate + Glycerone phosphate => D-Fructose 1,6-bisphosphate. D-Fructose 1,6-bisphosphate <=> Glycerone phosphate + D-Glyceraldehyde 3-phosphate (R01068, EC 4.1.2.13). Catalysed by fructose-bisphosphate aldolase, class II: fda (NCTC9239_00755).
6) D-Fructose 1,6-bisphosphate => D-Fructose 6-phosphate. D-Fructose 1,6-bisphosphate + H2O <=> D-Fructose 6-phosphate + Orthophosphate (R00762, EC 3.1.3.11). Catalysed by fructose-1,6-bisphosphatase I: fbp (NCTC9239_02632).
7) D-Fructose 6-phosphate + D-Glyceraldehyde 3-phosphate <=> D-Erythrose 4-phosphate + D-Xylulose 5-phosphate (R01067, EC 2.2.1.1). Catalysed by transketolase: tktA (NCTC9239_00763).
8) D-Erythrose 4-phosphate + Glycerone phosphate => Sedoheptulose 1,7-bisphosphate. Sedoheptulose 1,7-bisphosphate <=> Glycerone phosphate + D-Erythrose 4-phosphate (R01829, EC 4.1.2.13). Catalysed by fructose-bisphosphate aldolase, class II: fda.
9) From the product of step 7: D-Erythrose 4-phosphate + D-Fructose 6-phosphate => Sedoheptulose 7-phosphate + D-Glyceraldehyde 3-phosphate. Sedoheptulose 7-phosphate + D-Glyceraldehyde 3-phosphate <=> D-Erythrose 4-phosphate + D-Fructose 6-phosphate (R08575, EC 2.2.1.2). Catalysed by transaldolase: tal (NCTC9239_00152).
10) From the product of step 8: Sedoheptulose 1,7-bisphosphate => Sedoheptulose 7-phosphate. Reaction R01845. No gene is listed for this step.
11) Sedoheptulose 7-phosphate + D-Glyceraldehyde 3-phosphate <=> D-Ribose 5-phosphate + D-Xylulose 5-phosphate (R01641, EC 2.2.1.1). Catalysed by transketolase: tktA.
12) D-Ribose 5-phosphate <=> D-Ribulose 5-phosphate (R01056, EC 5.3.1.6). Catalysed by ribose 5-phosphate isomerase A: rpiA (NCTC9239_01762).
13) From the product of step 11: D-Xylulose 5-phosphate => D-Ribulose 5-phosphate. D-Ribulose 5-phosphate <=> D-Xylulose 5-phosphate (R01529, EC 5.1.3.1). Catalysed by ribulose-phosphate 3-epimerase: rpe (NCTC9239_03407).
14) D-Ribulose 5-phosphate => D-Ribulose 1,5-bisphosphate. Reaction R01523. No gene is listed for this step.

## Modules complete in this genome
* CAM (Crassulacean acid metabolism), dark (M00168)
* CAM (Crassulacean acid metabolism), light (M00169)
